Vegetative structure development

Organism: Lupinus angustifolius
Source: Plant Reactome R-LAN-9031670; GO: developmental vegetative growth (GO:0080186)

Inferred computationally, by protein orthology, from the curated rice pathway; names of forms and residue numbers follow that pathway's proteins.

Parent pathway: Growth and developmental processes
Child pathways:
- Regulation of leaf development
- Root structure development

Members (sub-pathways included) (87): LOC109325073, LOC109325080, LOC109325280, LOC109325282, LOC109325538, LOC109325629, LOC109325767, LOC109325933, LOC109326047, LOC109326265, LOC109326951, LOC109327299, LOC109327361, LOC109328499, LOC109328651, LOC109329463, LOC109329860, LOC109330357, LOC109330964, LOC109330993, LOC109331457, LOC109331968, LOC109332200, LOC109332753, LOC109333292, LOC109333302, LOC109333326, LOC109334306, LOC109334541, LOC109335820, LOC109336106, LOC109336465, LOC109336610, LOC109336925, LOC109337670, LOC109338347, LOC109340140, LOC109340253, LOC109342882, LOC109342934, LOC109343436, LOC109343801, LOC109345593, LOC109345726, LOC109345978, LOC109346708, LOC109348210, LOC109348707, LOC109349407, LOC109349729, LOC109349912, LOC109350159, LOC109350828, LOC109351042, LOC109351118, LOC109351237, LOC109351403, LOC109351516, LOC109351608, LOC109351624, LOC109352349, LOC109352595, LOC109353270, LOC109353346, LOC109354583, LOC109355352, LOC109356177, LOC109357188, LOC109357363, LOC109357516, LOC109358182, LOC109358524, LOC109358747, LOC109358998, LOC109359354, LOC109359396, LOC109359397, LOC109359940, LOC109359950, LOC109360636, LOC109362348, LOC109362562, LOC109363073, TanjilG_06259, TanjilG_10879, TanjilG_14410, TanjilG_18900